Organism: Calothrix parasitica NIES-267. Proteins placed by automatic annotation (unreviewed entries).

Sub-pathway: chorismate from D-erythrose 4-phosphate and phosphoenolpyruvate
Step 1 of 7: 3-deoxy-7-phosphoheptulonate synthase (EC 2.5.1.54). Genes: NIES267_00350 (A0A1Z4LHL6)
  D-erythrose 4-phosphate + phosphoenolpyruvate + H2O = 7-phospho-2-dehydro-3-deoxy-D-arabino-heptonate + phosphate [RHEA:14717]
Step 2 of 7: 3-dehydroquinate synthase (EC 4.2.3.4). Genes: aroB (NIES267_42870, A0A1Z4LU66)
  7-phospho-2-dehydro-3-deoxy-D-arabino-heptonate = 3-dehydroquinate + phosphate [RHEA:21968]
Step 3 of 7: 3-dehydroquinate dehydratase (EC 4.2.1.10). Genes: aroQ (NIES267_64580, A0A1Z4M0H3)
  3-dehydroquinate = 3-dehydroshikimate + H2O [RHEA:21096]
Step 4 of 7: shikimate dehydrogenase (NADP(+)) (EC 1.1.1.25). Genes: aroK_1 (NIES267_23410, A0A1Z4LNP9)
  shikimate + NADP(+) = 3-dehydroshikimate + NADPH + H(+) [RHEA:17737]
Step 5 of 7: shikimate kinase (EC 2.7.1.71). Genes: aroK_3 (NIES267_51940, A0A1Z4LWU2)
  shikimate + ATP = 3-phosphoshikimate + ADP + H(+) [RHEA:13121]
Step 6 of 7: 3-phosphoshikimate 1-carboxyvinyltransferase (EC 2.5.1.19). Genes: aroA (NIES267_01940, A0A1Z4LHN1)
  3-phosphoshikimate + phosphoenolpyruvate = 5-O-(1-carboxyvinyl)-3-phosphoshikimate + phosphate [RHEA:21256]
Step 7 of 7: chorismate synthase (EC 4.2.3.5). Genes: aroC (NIES267_48380, A0A1Z4LW69)
  5-O-(1-carboxyvinyl)-3-phosphoshikimate = chorismate + phosphate [RHEA:21020]

Pathway: chorismate biosynthesis (metabolic intermediate biosynthesis) in Calothrix parasitica NIES-267.
